Dimethylallyl diphosphate biosynthesis in Quadrisphaera setariae

Class: Isoprenoid biosynthesis. Proteins placed by automatic annotation (unreviewed entries).

Sub-pathway: dimethylallyl diphosphate from (2E)-4-hydroxy-3-methylbutenyl diphosphate
Step 1 of 1: 4-hydroxy-3-methylbut-2-enyl diphosphate reductase (EC 1.17.7.4). Genes: ispH (FMM08_10250, A0A5C8ZGX0)
  dimethylallyl diphosphate + 2 oxidized [2Fe-2S]-[ferredoxin] + H2O = (2E)-4-hydroxy-3-methylbut-2-enyl diphosphate + 2 reduced [2Fe-2S]-[ferredoxin] + 2 H(+) [RHEA:24825]
  isopentenyl diphosphate + 2 oxidized [2Fe-2S]-[ferredoxin] + H2O = (2E)-4-hydroxy-3-methylbut-2-enyl diphosphate + 2 reduced [2Fe-2S]-[ferredoxin] + 2 H(+) [RHEA:24488]

Sub-pathway: dimethylallyl diphosphate from isopentenyl diphosphate
Step 1 of 1: isopentenyl-diphosphate Delta-isomerase (EC 5.3.3.2). Genes: idi (FMM08_15290, A0A5C8ZDJ8)
  isopentenyl diphosphate = dimethylallyl diphosphate [RHEA:23284]
